Histidine metabolism - Psychrobacter cibarius
KEGG pathway pcia00340
Organism: Psychrobacter cibarius (Prokaryotes > Bacteria > other Gammaproteobacteria > Psychrobacter)
The steps and any description are KEGG's general ones. This genome's genes are matched to them by orthology.
Class: Metabolism > Amino acid metabolism

[Histidine degradation, histidine => N-formiminoglutamate => glutamate (module M00045, complete in this genome)]
Step 1: L-Histidine => Urocanate. L-Histidine <=> Urocanate + Ammonia (R01168, EC 4.3.1.3). Catalysed by histidine ammonia-lyase: hutH (Q6344_11360).
Step 2: Urocanate => 4-Imidazolone-5-propanoate. 4-Imidazolone-5-propanoate <=> Urocanate + H2O (R02914, EC 4.2.1.49). Catalysed by urocanate hydratase: Q6344_11350.
Step 3: 4-Imidazolone-5-propanoate => N-Formimino-L-glutamate. 4-Imidazolone-5-propanoate + H2O <=> N-Formimino-L-glutamate (R02288, EC 3.5.2.7). Catalysed by imidazolonepropionase: hutI (Q6344_11370).
Step 4: N-Formimino-L-glutamate => N-Formyl-L-glutamate. Reaction R02286. No gene is listed for this step.
Step 5: N-Formyl-L-glutamate => L-Glutamate. Reaction R00525. No gene is listed for this step.
- Alternative to steps 4-5: N-Formimino-L-glutamate => L-Glutamate. N-Formimino-L-glutamate + H2O <=> L-Glutamate + Formamide (R02285, EC 3.5.3.8). Catalysed by formiminoglutamase: hutG (Q6344_11365).

[Histidine biosynthesis, PRPP => histidine (module M00026, partly present)]
Step 1: 5-Phospho-alpha-D-ribose 1-diphosphate <=> 1-(5-Phospho-D-ribosyl)-ATP. 1-(5-Phospho-D-ribosyl)-ATP + Diphosphate <=> ATP + 5-Phospho-alpha-D-ribose 1-diphosphate (R01071, EC 2.4.2.17). Catalysed by ATP phosphoribosyltransferase: hisG (Q6344_12875); ATP phosphoribosyltransferase regulatory subunit: Q6344_03810.
Step 2: 1-(5-Phospho-D-ribosyl)-ATP => Phosphoribosyl-AMP. 1-(5-Phospho-D-ribosyl)-ATP + H2O <=> Phosphoribosyl-AMP + Diphosphate (R04035, EC 3.6.1.31). Catalysed by phosphoribosyl-AMP cyclohydrolase / phosphoribosyl-ATP pyrophosphohydrolase: hisIE (Q6344_13485).
Step 3: Phosphoribosyl-AMP => 5-(5-Phospho-D-ribosylaminoformimino)-1-(5-phosphoribosyl)-imidazole-4-carboxamide. Phosphoribosyl-AMP + H2O <=> 5-(5-Phospho-D-ribosylaminoformimino)-1-(5-phosphoribosyl)-imidazole-4-carboxamide (R04037, EC 3.5.4.19). Catalysed by phosphoribosyl-AMP cyclohydrolase / phosphoribosyl-ATP pyrophosphohydrolase: hisIE.
Step 4: 5-(5-Phospho-D-ribosylaminoformimino)-1-(5-phosphoribosyl)-imidazole-4-carboxamide <=> N-(5'-Phospho-D-1'-ribulosylformimino)-5-amino-1-(5''-phospho-D-ribosyl)-4-imidazolecarboxamide (R04640, EC 5.3.1.16). Catalysed by phosphoribosylformimino-5-aminoimidazole carboxamide ribotide isomerase: hisA (Q6344_14195).
Step 5: N-(5'-Phospho-D-1'-ribulosylformimino)-5-amino-1-(5''-phospho-D-ribosyl)-4-imidazolecarboxamide => D-erythro-1-(Imidazol-4-yl)glycerol 3-phosphate. N-(5'-Phospho-D-1'-ribulosylformimino)-5-amino-1-(5''-phospho-D-ribosyl)-4-imidazolecarboxamide + L-Glutamine <=> D-erythro-1-(Imidazol-4-yl)glycerol 3-phosphate + 1-(5'-Phosphoribosyl)-5-amino-4-imidazolecarboxamide + L-Glutamate (R04558, EC 4.3.2.10). Catalysed by imidazole glycerol-phosphate synthase subunit HisF: hisF (Q6344_13905); imidazole glycerol-phosphate synthase subunit HisH: hisH (Q6344_14295).
Step 6: D-erythro-1-(Imidazol-4-yl)glycerol 3-phosphate => 3-(Imidazol-4-yl)-2-oxopropyl phosphate. D-erythro-1-(Imidazol-4-yl)glycerol 3-phosphate <=> 3-(Imidazol-4-yl)-2-oxopropyl phosphate + H2O (R03457, EC 4.2.1.19). Catalysed by imidazoleglycerol-phosphate dehydratase: hisB (Q6344_14300).
Step 7: 3-(Imidazol-4-yl)-2-oxopropyl phosphate <=> L-Histidinol phosphate. L-Histidinol phosphate + 2-Oxoglutarate <=> 3-(Imidazol-4-yl)-2-oxopropyl phosphate + L-Glutamate (R03243, EC 2.6.1.9). Catalysed by histidinol-phosphate aminotransferase: hisC (Q6344_06285), Q6344_09740, Q6344_09745, hisC (Q6344_12865).
Step 8: L-Histidinol phosphate => L-Histidinol. Reaction R03013. No gene is listed for this step.
Step 9: L-Histidinol => L-Histidinal. L-Histidinol + NAD+ <=> L-Histidinal + NADH + H+ (R03012, EC 1.1.1.23). Catalysed by histidinol dehydrogenase: hisD (Q6344_12870).
Step 10: L-Histidinal => L-Histidine. L-Histidinal + H2O + NAD+ <=> L-Histidine + NADH + H+ (R01163, EC 1.1.1.23). Catalysed by histidinol dehydrogenase: hisD.

[Further reactions]
- L-Glutamate + L-Cysteine => gamma-L-Glutamyl-L-cysteine. ATP + L-Glutamate + L-Cysteine <=> ADP + Orthophosphate + gamma-L-Glutamyl-L-cysteine (R00894, EC 6.3.2.2). Catalysed by glutamate---cysteine ligase: gshA (Q6344_00255).
- Imidazole-4-acetaldehyde => Imidazole-4-acetate. Imidazole-4-acetaldehyde + NAD+ + H2O <=> Imidazole-4-acetate + NADH + H+ (R04065, EC 1.2.1.3). Catalysed by aldehyde dehydrogenase (NAD+): Q6344_07995.
- N-Methylhistamine => Methylimidazole acetaldehyde. N-Methylhistamine + H2O + Oxygen <=> Methylimidazole acetaldehyde + Ammonia + Hydrogen peroxide (R04674, EC 1.4.3.4). Catalysed by monoamine oxidase: Q6344_05885.

[Modules complete in this genome]
- Histidine degradation, histidine => N-formiminoglutamate => glutamate (M00045)
